One subsystem of EMBL GEMs Shimia haliotis DSM 28453, a genome-scale metabolic model of Shimia haliotis DSM 28453: 4 reactions and 3 genes.
The model file names no subsystems; reactions are grouped by the subsystem or pathway that their identifiers have in BiGG, VMH, KEGG or MetaCyc, so a group may be only a fragment of its pathway.

1. 2 Methylprop 2 enoyl CoA  2 Methylbut 2 enoyl CoA, EC 4.2.1.17
   H2O + Trans-2-Methylbut-2-enoyl-CoA <=> (S)-3-Hydroxy-2-methylbutyryl-CoA  (cytosol)
   Genes: WP_093323454.1

2. 3 hydroxyacyl CoA dehydrogenase  2 Methylacetoacetyl CoA, EC 1.1.1.35
   NAD+ + (S)-3-Hydroxy-2-methylbutyryl-CoA <=> H+ + NADH + 2-Methyl-3-acetoacetyl-CoA  (cytosol)

3. 2-Methylacetyl-CoA thiolase, EC 2.3.1.9
   CoA + 2-Methyl-3-acetoacetyl-CoA => Acetyl-CoA + Propanoyl-CoA  (cytosol)
   Genes: WP_093322441.1 or WP_093323392.1

4. 2-oxoisovalerate dehydrogenase (acylating; 3-methyl-2-oxopentanoate), EC 1.2.1.25
   (S)-3-Methyl-2-oxopentanoate + CoA + NAD+ => CO2 + NADH + 2-Methylbutanoyl-CoA  (cytosol)

Subsystem: Valine, leucine and isoleucine degradation